Virion - Adenovirus - Eucyclogobius newberryi (tidewater goby)
KEGG pathway eny03267
Organism: Eucyclogobius newberryi (tidewater goby) (Eukaryotes > Animals > Fishes > other Teleostei)
Genes are placed on KEGG's reference pathway by orthology. The organism may not use every step.
Class: Genetic Information Processing > Information processing in viruses

[Genes]
* 140370719: CD86 antigen [K05413]
* vsig8b (140346777): coxsackievirus and adenovirus receptor [K06788]
* cxadr (140361087): coxsackievirus and adenovirus receptor [K06788]
* vsig8a (140367371): coxsackievirus and adenovirus receptor [K06788]
